Clusters of the STRING functional association network
Organism: Triticum urartu

tRNA uridine(34) hydroxylase, and Acetyltransferase (GNAT) domain: TRIUR3_21994, TRIUR3_03950, TRIUR3_22371, TRIUR3_17720, TRIUR3_34369, TRIUR3_17179, T1LT24_TRIUA
Mostly uncharacterized, incl. Regulation of histone H3-K27 trimethylation, and WRC domain: TRIUR3_09225, TRIUR3_32123, TRIUR3_21571, TRIUR3_03986, TRIUR3_32654, TRIUR3_26695, TRIUR3_25014, TRIUR3_14199, TRIUR3_22986, TRIUR3_16978, TRIUR3_15092, TRIUR3_30016, TRIUR3_22508, TRIUR3_26952, TRIUR3_30769, TRIUR3_25777, TRIUR3_25776, TRIUR3_15052, TRIUR3_21644, TRIUR3_16709, TRIUR3_02356, TRIUR3_02355, TRIUR3_04121, TRIUR3_25500, TRIUR3_08563, TRIUR3_15051, TRIUR3_08619, TRIUR3_27073, TRIUR3_27334, TRIUR3_33588, TRIUR3_28422, TRIUR3_32291, TRIUR3_25094, TRIUR3_16710, TRIUR3_01879, TRIUR3_04122, T1LHS1_TRIUA, T1M2G6_TRIUA, T1MSK0_TRIUA, T1MUD3_TRIUA, T1N3E9_TRIUA, T1NJX5_TRIUA
Mixed, incl. WRC domain, and Dolichol-phosphate mannosyltransferase subunit 3: TRIUR3_09225, TRIUR3_32123, TRIUR3_03986, TRIUR3_32654, TRIUR3_26695, TRIUR3_25014, TRIUR3_22986, TRIUR3_16978, TRIUR3_15092, TRIUR3_22508, TRIUR3_30769, TRIUR3_21644, TRIUR3_02356, TRIUR3_02355, TRIUR3_04121, TRIUR3_25500, TRIUR3_08563, TRIUR3_08619, TRIUR3_27334, TRIUR3_33588, TRIUR3_28422, TRIUR3_32291, TRIUR3_01879, TRIUR3_04122, T1LHS1_TRIUA, T1M2G6_TRIUA, T1NJX5_TRIUA
Mixed, incl. WRC domain, and Inorganic H+ pyrophosphatase: TRIUR3_32123, TRIUR3_32654, TRIUR3_26695, TRIUR3_25014, TRIUR3_22986, TRIUR3_16978, TRIUR3_15092, TRIUR3_30769, TRIUR3_21644, TRIUR3_02356, TRIUR3_02355, TRIUR3_04121, TRIUR3_25500, TRIUR3_27334, TRIUR3_33588, TRIUR3_28422, TRIUR3_01879, TRIUR3_04122, T1LHS1_TRIUA, T1M2G6_TRIUA, T1NJX5_TRIUA
Mixed, incl. WRC domain, and Inorganic H+ pyrophosphatase: TRIUR3_32123, TRIUR3_26695, TRIUR3_25014, TRIUR3_22986, TRIUR3_16978, TRIUR3_15092, TRIUR3_30769, TRIUR3_02356, TRIUR3_04121, TRIUR3_33588, TRIUR3_28422, TRIUR3_01879, TRIUR3_04122, T1LHS1_TRIUA, T1M2G6_TRIUA, T1NJX5_TRIUA
Mixed, incl. Inorganic H+ pyrophosphatase, and C5-Branched dibasic acid metabolism: TRIUR3_32123, TRIUR3_25014, TRIUR3_22986, TRIUR3_16978, TRIUR3_15092, TRIUR3_04121, TRIUR3_33588, TRIUR3_01879, TRIUR3_04122, T1LHS1_TRIUA, T1M2G6_TRIUA
Mixed, incl. Inorganic H+ pyrophosphatase, and Dolichol-phosphate mannosyltransferase subunit 3: TRIUR3_32123, TRIUR3_22986, TRIUR3_15092, TRIUR3_04121, TRIUR3_01879, TRIUR3_04122
Mixed, incl. Regulation of spindle organization, and Organic solute transporter Ostalpha: TRIUR3_09225, TRIUR3_03986, TRIUR3_22508, TRIUR3_08563, TRIUR3_08619, TRIUR3_32291
Mixed, incl. Phosphoprotein binding, and Cyclin, N-terminal domain: TRIUR3_23158, TRIUR3_22420, TRIUR3_11521, TRIUR3_25208, TRIUR3_11275, T1N6W0_TRIUA
Mixed, incl. Regulation of histone H3-K27 trimethylation, and PRC1 complex: TRIUR3_21571, TRIUR3_14199, TRIUR3_30016, TRIUR3_25777, TRIUR3_15051, TRIUR3_27073, TRIUR3_25094, TRIUR3_16710, T1MSK0_TRIUA, T1MUD3_TRIUA, T1N3E9_TRIUA
Regulation of histone H3-K27 trimethylation, and PRC1 complex: TRIUR3_21571, TRIUR3_14199, TRIUR3_25094, T1MSK0_TRIUA, T1MUD3_TRIUA, T1N3E9_TRIUA
Uncharacterized: TRIUR3_30016, TRIUR3_25777, TRIUR3_15051, TRIUR3_27073, TRIUR3_16710
Mixed, incl. SUMO is transferred from E1 to E2 (UBE2I, UBC9): TRIUR3_00126, TRIUR3_00149, TRIUR3_00118, T1L6X6_TRIUA, T1MMM7_TRIUA
S-type anion channel, and Phosphorelay signal transduction system: TRIUR3_24449, TRIUR3_32286, TRIUR3_24448, TRIUR3_12001, TRIUR3_20079, TRIUR3_12567, TRIUR3_19068, T1M3G1_TRIUA, T1M6X5_TRIUA, T1MMB8_TRIUA
Mixed, incl. S-type anion channel, and Phosphorelay signal transduction system: TRIUR3_32286, TRIUR3_24448, TRIUR3_20079, T1M6X5_TRIUA, T1MMB8_TRIUA
Mixed, incl. Glyoxalase/Bleomycin resistance protein/Dihydroxybiphenyl dioxygenase, and Protein of unknown function DUF3128: TRIUR3_12097, TRIUR3_13403, TRIUR3_05507, TRIUR3_29530, TRIUR3_19441, TRIUR3_27384, TRIUR3_34137, TRIUR3_14301, TRIUR3_17545, TRIUR3_27380, TRIUR3_31278, TRIUR3_04716, TRIUR3_31041, TRIUR3_22031, TRIUR3_04143, T1L9B2_TRIUA, T1MTP1_TRIUA
Mixed, incl. Response to methylglyoxal, and L-histidine transmembrane transport: TRIUR3_19441, TRIUR3_27384, TRIUR3_34137, TRIUR3_27380, TRIUR3_31041, T1MTP1_TRIUA
Mixed, incl. Protein of unknown function DUF3128, and Respiratory supercomplex factor 2, mitochondrial: TRIUR3_12097, TRIUR3_05507, TRIUR3_29530, TRIUR3_14301, TRIUR3_17545, TRIUR3_04716, TRIUR3_04143, T1L9B2_TRIUA
Protein of unknown function DUF599, and E3 ubiquitin-protein ligase BOI-like: TRIUR3_34175, TRIUR3_20494, TRIUR3_02904, TRIUR3_16565, TRIUR3_18233, TRIUR3_01989, TRIUR3_34319, T1MRF9_TRIUA
Mixed, incl. Pectinesterase inhibitor, plant, and Plant calmodulin-binding domain: TRIUR3_22538, TRIUR3_04186, TRIUR3_09011, TRIUR3_03883, TRIUR3_33569, TRIUR3_30303, TRIUR3_19770, TRIUR3_03887, TRIUR3_15361, TRIUR3_03886, TRIUR3_19906, TRIUR3_17938, T1LGT6_TRIUA, T1MJB7_TRIUA, T1NKK7_TRIUA
Mixed, incl. Pectinesterase inhibitor, plant, and Histidine metabolic process: TRIUR3_22538, TRIUR3_04186, TRIUR3_03883, TRIUR3_30303, TRIUR3_15361, TRIUR3_03886, TRIUR3_19906
Mixed, incl. alanyl-tRNA aminoacylation, and Bromodomain: TRIUR3_28948, TRIUR3_10132, TRIUR3_27678, TRIUR3_21705, TRIUR3_06844, TRIUR3_05427, TRIUR3_35225, TRIUR3_06745, TRIUR3_08259, TRIUR3_00528, TRIUR3_23357, TRIUR3_16533, TRIUR3_02059, TRIUR3_26316, T1MLI5_TRIUA, T1NGP0_TRIUA, T1NRE8_TRIUA
Mixed, incl. Coiled-coil regions of plant-specific actin-binding protein, and Protein of unknown function DUF863, plant: TRIUR3_01415, TRIUR3_08664, TRIUR3_24301, TRIUR3_13407, T1LTH4_TRIUA
Mixed, incl. Mitochondrial alanyl-tRNA aminoacylation, and Bromodomain: TRIUR3_27678, TRIUR3_06844, TRIUR3_06745, TRIUR3_08259, TRIUR3_00528, TRIUR3_23357, TRIUR3_16533, TRIUR3_26316, T1MLI5_TRIUA, T1NGP0_TRIUA, T1NRE8_TRIUA
Mixed, incl. Bromodomain, and DHHA1 domain: TRIUR3_06844, TRIUR3_08259, TRIUR3_00528, TRIUR3_23357, T1MLI5_TRIUA, T1NGP0_TRIUA
Mixed, incl. Response to cisplatin, and Alanyl-tRNA synthetase, class IIc, N-terminal: TRIUR3_27678, TRIUR3_06745, TRIUR3_16533, TRIUR3_26316, T1NRE8_TRIUA
Mixed, incl. Threonyl and Alanyl tRNA synthetase second additional domain, and Auxin response factor: TRIUR3_28948, TRIUR3_10132, TRIUR3_21705, TRIUR3_05427, TRIUR3_35225, TRIUR3_02059
Spindle checkpoint signaling, and Microtubule plus-end binding: TRIUR3_16788, TRIUR3_25036, TRIUR3_12273, TRIUR3_17671, TRIUR3_24753, TRIUR3_35091, TRIUR3_11674
Mixed, incl. Cyclin A/B-like, and Positive regulation of meiotic cell cycle: TRIUR3_32054, TRIUR3_25045, TRIUR3_17651, TRIUR3_04681, TRIUR3_30702, TRIUR3_22022, TRIUR3_21712, TRIUR3_02255, TRIUR3_06791, TRIUR3_28274, TRIUR3_04776
Mixed, incl. Cyclin A/B-like, and Cyclin binding: TRIUR3_25045, TRIUR3_17651, TRIUR3_22022, TRIUR3_21712, TRIUR3_28274
Mixed, incl. Histone H3-S28 phosphorylation, and Agenet domain, plant type: TRIUR3_20762, TRIUR3_01272, TRIUR3_03071, TRIUR3_22341, TRIUR3_07397, TRIUR3_04493
Mixed, incl. Ubiquitin conjugating enzyme activity, and Ubiquitin-activating enzyme E1: TRIUR3_10866, TRIUR3_03307, TRIUR3_06736, TRIUR3_01723, TRIUR3_20011, TRIUR3_30014, TRIUR3_11558, TRIUR3_11909, TRIUR3_01076, TRIUR3_11088, TRIUR3_27038, TRIUR3_07712, TRIUR3_19136, TRIUR3_09687, TRIUR3_26343, TRIUR3_19014, TRIUR3_13478, TRIUR3_15663, TRIUR3_15540, TRIUR3_23493, TRIUR3_17088, TRIUR3_18236, TRIUR3_00516, TRIUR3_31861, TRIUR3_01992, TRIUR3_16778, TRIUR3_31453, TRIUR3_17387, TRIUR3_07649, TRIUR3_30294, TRIUR3_23561, TRIUR3_30795, TRIUR3_17087, TRIUR3_08122, TRIUR3_06068, TRIUR3_27139, TRIUR3_09985, TRIUR3_10883, TRIUR3_24051, T1L9C8_TRIUA, T1LA33_TRIUA, T1MAB0_TRIUA, T1MBZ1_TRIUA, T1N0N7_TRIUA, T1NDI5_TRIUA, T1NMS0_TRIUA
Mixed, incl. Ubiquitin conjugating enzyme activity, and E3 ubiquitin-protein ligase HECTD1/TRIP12-like: TRIUR3_03307, TRIUR3_06736, TRIUR3_01723, TRIUR3_30014, TRIUR3_11558, TRIUR3_11909, TRIUR3_01076, TRIUR3_07712, TRIUR3_09687, TRIUR3_26343, TRIUR3_19014, TRIUR3_13478, TRIUR3_15663, TRIUR3_15540, TRIUR3_23493, TRIUR3_17088, TRIUR3_31861, TRIUR3_01992, TRIUR3_16778, TRIUR3_31453, TRIUR3_07649, TRIUR3_30795, TRIUR3_17087, TRIUR3_08122, TRIUR3_27139, TRIUR3_10883, TRIUR3_24051, T1L9C8_TRIUA, T1LA33_TRIUA, T1MAB0_TRIUA, T1N0N7_TRIUA, T1NDI5_TRIUA, T1NMS0_TRIUA
Mixed, incl. Ubiquitin conjugating enzyme activity, and E3 ubiquitin-protein ligase HECTD1/TRIP12-like: TRIUR3_03307, TRIUR3_06736, TRIUR3_01723, TRIUR3_30014, TRIUR3_11558, TRIUR3_11909, TRIUR3_09687, TRIUR3_26343, TRIUR3_19014, TRIUR3_15663, TRIUR3_23493, TRIUR3_17088, TRIUR3_31861, TRIUR3_16778, TRIUR3_07649, TRIUR3_30795, TRIUR3_17087, TRIUR3_08122, TRIUR3_10883, TRIUR3_24051, T1MAB0_TRIUA, T1N0N7_TRIUA, T1NDI5_TRIUA, T1NMS0_TRIUA
Mixed, incl. E3 ubiquitin-protein ligase HECTD1/TRIP12-like, and Ubiquitin-activating enzyme E1, SCCH domain: TRIUR3_03307, TRIUR3_30014, TRIUR3_11558, TRIUR3_19014, TRIUR3_15663, TRIUR3_17088, TRIUR3_31861, TRIUR3_30795, TRIUR3_08122, TRIUR3_10883, T1MAB0_TRIUA, T1NDI5_TRIUA, T1NMS0_TRIUA
E3 ubiquitin-protein ligase HECTD1/TRIP12-like, and Putative zinc finger in N-recognin (UBR box): TRIUR3_03307, TRIUR3_30014, TRIUR3_19014, TRIUR3_15663, T1NMS0_TRIUA
Ubiquitin-activating enzyme E1, SCCH domain, and Ubiquitin associated domain: TRIUR3_17088, TRIUR3_30795, TRIUR3_08122, TRIUR3_10883, T1MAB0_TRIUA
Thiamine salvage, and Ubiquitin conjugating enzyme activity: TRIUR3_01723, TRIUR3_09687, TRIUR3_07649, TRIUR3_17087, TRIUR3_24051, T1N0N7_TRIUA
CHIP , U-box domain, and ESCRT-II complex subunit: TRIUR3_01076, TRIUR3_15540, TRIUR3_31453, T1L9C8_TRIUA, T1LA33_TRIUA
Ubiquitin-activating enzyme E1, and Ubiquitin conjugating enzyme activity: TRIUR3_10866, TRIUR3_20011, TRIUR3_11088, TRIUR3_27038, TRIUR3_00516, TRIUR3_17387, TRIUR3_30294, TRIUR3_23561, TRIUR3_06068, TRIUR3_09985, T1MBZ1_TRIUA
